Organism: Brassica napus
Source: MapMan bin assignment (PLAZA 5.0)

Genes assigned to this bin (4):
A01p04640, C01p05030, A08p17460, C03p86460

MapMan bin: Amino acid metabolism > biosynthesis > aspartate family > aspartate-derived amino acids > lysine > LL-diaminopimelate aminotransferase
Identifier: 4.1.2.2.3.3
Parent bin: Amino acid metabolism > biosynthesis > aspartate family > aspartate-derived amino acids > lysine
